LORICRIN
Organism: Homo sapiens
Modification: phosphorylation
Evidence: text mining, prediction, high-throughput screens or automatic expansion of pathway diagrams; not curated as such by hand; the effect may be indirect
Protein name: Loricrin

Proteins and sites reported downstream:
CDC25C: Ser216 [REACH; PMID 16649252]